AGORA2 Marinospirillum alkaliphilum DSM 21637: Galactose metabolism
Organism: Marinospirillum alkaliphilum DSM 21637
3 reactions and 3 genes.
Reactions are grouped by the subsystem they have in other AGORA2 strains.

1. UTP-Glucose-1-Phosphate Uridylyltransferase, EC 2.7.7.9
   D-Glucose 1-phosphate + H+ + UTP <-> Diphosphate + UDPglucose  (cytoplasm)
   Genes: BT114_RS02410

2. UDPglucose 4-Epimerase, EC 5.1.3.2
   UDPglucose <-> UDP-D-galactose(2-)  (cytoplasm)
   Genes: BT114_RS05050

3. b-galactosidase, EC 3.2.1.23
   H2O + Lactose -> D-Galactose + D-glucose  (cytoplasm)
   Genes: BT114_RS01810

Genes: BT114_RS02410, BT114_RS01810, BT114_RS05050